One subsystem of EMBL GEMs Alkalibacter saccharofermentans DSM 14828, a genome-scale metabolic model of Alkalibacter saccharofermentans DSM 14828: 19 reactions and 25 genes.
The model file names no subsystems; reactions are grouped by the subsystem or pathway that their identifiers have in BiGG, VMH, KEGG or MetaCyc, so a group may be only a fragment of its pathway.

1. Enolase, EC 4.2.1.11
   D-Glycerate 2-phosphate <=> H2O + Phosphoenolpyruvate  (cytosol)
   Genes: WP_073269863.1

2. Pyruvate kinase, EC 2.7.1.40
   ADP + H+ + Phosphoenolpyruvate => ATP + Pyruvate  (cytosol)
   Genes: WP_073270060.1

3. Phosphoglycerate mutase, EC 5.4.2.12
   D-Glycerate 2-phosphate <=> 3-Phospho-D-glycerate  (cytosol)
   Genes: WP_073269864.1 or WP_073269953.1 or WP_073270182.1 or WP_073271329.1

4. Phosphoglycerate kinase, EC 2.7.2.3
   3-Phospho-D-glycerate + ATP <=> 3-Phospho-D-glyceroyl phosphate + ADP  (cytosol)
   Genes: WP_073269651.1 or WP_073269866.1

5. Glyceraldehyde-3-phosphate dehydrogenase, EC 1.2.1.59
   Glyceraldehyde 3-phosphate + NAD+ + Phosphate <=> 3-Phospho-D-glyceroyl phosphate + H+ + NADH  (cytosol)
   Genes: WP_073269867.1

6. Fructose 6-phosphate aldolase, EC 4.1.2
   D-Fructose 6-phosphate <=> Dihydroxyacetone + Glyceraldehyde 3-phosphate  (cytosol)
   Genes: WP_073270084.1

7. Fructose-bisphosphate aldolase, EC 4.1.2.13
   D-Fructose 1,6-bisphosphate <=> Dihydroxyacetone phosphate + Glyceraldehyde 3-phosphate  (cytosol)
   Genes: WP_073269649.1 or WP_073269952.1

8. Triose-phosphate isomerase, EC 5.3.1.1
   Dihydroxyacetone phosphate <=> Glyceraldehyde 3-phosphate  (cytosol)
   Genes: WP_073269651.1 or WP_073269865.1

9. Fructose-bisphosphatase, EC 3.1.3.11
   D-Fructose 1,6-bisphosphate + H2O => D-Fructose 6-phosphate + Phosphate  (cytosol)
   Genes: WP_073271233.1

10. Phosphofructokinase, EC 2.7.1.11
   ATP + D-Fructose 6-phosphate => ADP + D-Fructose 1,6-bisphosphate + H+  (cytosol)
   Genes: WP_073269647.1 or WP_073270061.1

11. Phosphofructokinase (ppi-dependent, EC 2.7.1.90
   D-Fructose 6-phosphate + Diphosphate => D-Fructose 1,6-bisphosphate + H+ + Phosphate  (cytosol)
   Genes: WP_073269647.1

12. Glucose-6-phosphate isomerase, EC 5.3.1.9
   D-Glucose 6-phosphate <=> D-Fructose 6-phosphate  (cytosol)
   Genes: WP_073269691.1

13. Glucose-6-phosphate phosphatase, EC 3.1.3.9
   D-Glucose 6-phosphate + H2O => D-Glucose + Phosphate  (cytosol)
   Genes: WP_073269527.1 or WP_084116782.1

14. Hexokinase (D-glucose:ATP), EC 2.7.1.2
   ATP + D-Glucose => ADP + D-Glucose 6-phosphate + H+  (cytosol)
   Genes: WP_073269646.1 or WP_073270962.1

15. 1,4-alpha-glucan branching enzyme (glycogen -> bglycogen), EC 2.4.1.18
   Glycogen => Branching glycogen  (cytosol)
   Genes: WP_073269168.1

16. Glycogen phosphorylase, EC 2.4.1.1
   Branching glycogen + Phosphate => D-Glucose 1-phosphate  (cytosol)
   Genes: WP_073269171.1

17. Glucose-1-phosphate adenylyltransferase, EC 2.7.7.27
   ATP + D-Glucose 1-phosphate + H+ => ADPglucose + Diphosphate  (cytosol)
   Genes: WP_073269169.1

18. Glycogen synthase (ADPGlc), EC 2.4.1.21
   ADPglucose => ADP + Glycogen + H+  (cytosol)
   Genes: WP_073269170.1

19. Glycogen phosphorylase
   Glycogen + Phosphate => D-Glucose 1-phosphate  (cytosol)
   Genes: WP_073269168.1 or WP_073269171.1

Subsystem: Glycolysis / Gluconeogenesis